A KEGG organism pathway
Organism: Luteibacter rhizovicinus DSM 16549 (Prokaryotes > Bacteria > other Gammaproteobacteria > Luteibacter)
Projected from a reference pathway through KEGG orthologs, so not all of it need apply to this organism.

[Genes]
* BJI69_03510: Ku protein [K10979]
* BJI69_03505: DNA polymerase domain-containing protein [K01971; EC 6.5.1.1]
* BJI69_07970: DNA ligase D [K01971; EC 6.5.1.1]

This pathway is Non-homologous end-joining - Luteibacter rhizovicinus DSM 16549.
KEGG pathway lrz03450
Class: Genetic Information Processing > Replication and repair
